neuropeptide Y metabolic pathway
Sus scrofa, Rat Genome Database Pathway Ontology annotations

Those metabolic reactions involved in the synthesis, utilization and/or degradation of neuropeptide Y.

Identifier: PW:0000448
Parent terms: is a peptide neurotransmitter metabolic pathway
Evidence codes: ISO sequence orthology

Genes annotated directly (1):
- NPY (neuropeptide Y): ISO PMID:16046456
